Lysine biosynthesis - Desulfosarcina ovata subsp. sediminis
KEGG pathway dov00300
Organism: Desulfosarcina ovata subsp. sediminis (Prokaryotes > Bacteria > Thermodesulfobacteriota > Desulfosarcina)
Derived from the reference map by orthology, which does not show that the pathway is active here.
Class: Metabolism > Amino acid metabolism

[Lysine biosynthesis, DAP aminotransferase pathway, aspartate => lysine (module M00527, complete in this genome)]
Step 1: L-Aspartate => 4-Phospho-L-aspartate. ATP + L-Aspartate <=> ADP + 4-Phospho-L-aspartate (R00480, EC 2.7.2.4). Catalysed by aspartate kinase: DSCO28_11930.
Step 2: 4-Phospho-L-aspartate => L-Aspartate 4-semialdehyde. L-Aspartate 4-semialdehyde + Orthophosphate + NADP+ <=> 4-Phospho-L-aspartate + NADPH + H+ (R02291, EC 1.2.1.11). Catalysed by aspartate-semialdehyde dehydrogenase: asd (DSCO28_53390).
Step 3: L-Aspartate 4-semialdehyde => (2S,4S)-4-Hydroxy-2,3,4,5-tetrahydrodipicolinate. L-Aspartate 4-semialdehyde + Pyruvate <=> (2S,4S)-4-Hydroxy-2,3,4,5-tetrahydrodipicolinate + H2O (R10147, EC 4.3.3.7). Catalysed by 4-hydroxy-tetrahydrodipicolinate synthase: dapA (DSCO28_40910).
Step 4: (2S,4S)-4-Hydroxy-2,3,4,5-tetrahydrodipicolinate => 2,3,4,5-Tetrahydrodipicolinate. 2,3,4,5-Tetrahydrodipicolinate + NAD+ + H2O <=> (2S,4S)-4-Hydroxy-2,3,4,5-tetrahydrodipicolinate + NADH + H+ (R04198, EC 1.17.1.8). Catalysed by 4-hydroxy-tetrahydrodipicolinate reductase: dapB (DSCO28_01080). Alternatively: 2,3,4,5-Tetrahydrodipicolinate + NADP+ + H2O <=> (2S,4S)-4-Hydroxy-2,3,4,5-tetrahydrodipicolinate + NADPH + H+ (R04199, EC 1.17.1.8). Catalysed by 4-hydroxy-tetrahydrodipicolinate reductase: dapB.
Step 5: 2,3,4,5-Tetrahydrodipicolinate <=> LL-2,6-Diaminoheptanedioate. LL-2,6-Diaminoheptanedioate + 2-Oxoglutarate <=> 2,3,4,5-Tetrahydrodipicolinate + L-Glutamate + H2O (R07613, EC 2.6.1.83). Catalysed by LL-diaminopimelate aminotransferase: DSCO28_04330.
Step 6: LL-2,6-Diaminoheptanedioate <=> meso-2,6-Diaminoheptanedioate (R02735, EC 5.1.1.7). Catalysed by diaminopimelate epimerase: dapF (DSCO28_23100).
Step 7: meso-2,6-Diaminoheptanedioate => L-Lysine. meso-2,6-Diaminoheptanedioate <=> L-Lysine + CO2 (R00451, EC 4.1.1.20). Catalysed by diaminopimelate decarboxylase: DSCO28_04320, lysA-1 (DSCO28_46920), DSCO28_58900.

[Further reactions]
  2-Oxoadipate <=> L-2-Aminoadipate. L-2-Aminoadipate + 2-Oxoglutarate <=> 2-Oxoadipate + L-Glutamate (R01939, EC 2.6.1.39). Catalysed by 2-aminoadipate transaminase: DSCO28_48180.
  N-Succinyl-2-L-amino-6-oxoheptanedioate <=> N-Succinyl-LL-2,6-diaminoheptanedioate. N-Succinyl-LL-2,6-diaminoheptanedioate + 2-Oxoglutarate <=> N-Succinyl-2-L-amino-6-oxoheptanedioate + L-Glutamate (R04475, EC 2.6.1.17). Catalysed by acetylornithine/N-succinyldiaminopimelate aminotransferase: argD (DSCO28_23140).
  L-Lysine <=> (2R,3R)-3-Methylornithine (R10010, EC 5.4.99.58). Catalysed by methylornithine synthase: DSCO28_05090.
  meso-2,6-Diaminoheptanedioate => UDP-N-acetylmuramoyl-L-alanyl-gamma-D-glutamyl-meso-2,6-diaminopimelate. ATP + UDP-N-acetylmuramoyl-L-alanyl-D-glutamate + meso-2,6-Diaminoheptanedioate <=> ADP + Orthophosphate + UDP-N-acetylmuramoyl-L-alanyl-gamma-D-glutamyl-meso-2,6-diaminopimelate (R02788, EC 6.3.2.13). Catalysed by UDP-N-acetylmuramoyl-L-alanyl-D-glutamate--2,6-diaminopimelate ligase: murE (DSCO28_35240).
  UDP-N-acetylmuramoyl-L-alanyl-gamma-D-glutamyl-meso-2,6-diaminopimelate => UDP-N-acetylmuramoyl-L-alanyl-D-glutamyl-6-carboxy-L-lysyl-D-alanyl-D-alanine. ATP + UDP-N-acetylmuramoyl-L-alanyl-gamma-D-glutamyl-meso-2,6-diaminopimelate + D-Alanyl-D-alanine <=> ADP + Orthophosphate + UDP-N-acetylmuramoyl-L-alanyl-D-glutamyl-6-carboxy-L-lysyl-D-alanyl-D-alanine (R04617, EC 6.3.2.10). Catalysed by UDP-N-acetylmuramoyl-tripeptide--D-alanyl-D-alanine ligase: murF (DSCO28_35230).
  L-Homoserine <=> L-Aspartate 4-semialdehyde. L-Homoserine + NAD+ <=> L-Aspartate 4-semialdehyde + NADH + H+ (R01773, EC 1.1.1.3). Catalysed by homoserine dehydrogenase: hom (DSCO28_30480).
  L-Homoserine <=> L-Aspartate 4-semialdehyde. L-Homoserine + NADP+ <=> L-Aspartate 4-semialdehyde + NADPH + H+ (R01775, EC 1.1.1.3). Catalysed by homoserine dehydrogenase: hom.

[Modules complete in this genome]
  Lysine biosynthesis, DAP aminotransferase pathway, aspartate => lysine (M00527)
